Organism: Raphanus sativus
Source: PlantRegMap
Method: promoter motif matches that lie in conserved elements or pass the FunTFBS conservation filter

Targets with a functional binding site (FunTFBS) (66):
Rsa1.0_00001.1_g00055.1, Rsa1.0_00001.1_g00056.1, Rsa1.0_00002.1_g00070.1, Rsa1.0_00002.1_g00090.1, Rsa1.0_00009.1_g00007.1, Rsa1.0_00089.1_g00058.1, Rsa1.0_00092.1_g00054.1, Rsa1.0_00103.1_g00011.1, Rsa1.0_00110.1_g00008.1, Rsa1.0_00111.1_g00060.1, Rsa1.0_00153.1_g00031.1, Rsa1.0_00157.1_g00039.1, Rsa1.0_00167.1_g00003.1, Rsa1.0_00178.1_g00024.1, Rsa1.0_00196.1_g00017.1, Rsa1.0_00230.1_g00012.1, Rsa1.0_00240.1_g00022.1, Rsa1.0_00306.1_g00024.1, Rsa1.0_00340.1_g00022.1, Rsa1.0_00341.1_g00027.1, Rsa1.0_00386.1_g00009.1, Rsa1.0_00447.1_g00008.1, Rsa1.0_00608.1_g00019.1, Rsa1.0_00705.1_g00006.1, Rsa1.0_00715.1_g00003.1,
Rsa1.0_00730.1_g00009.1, Rsa1.0_00745.1_g00005.1, Rsa1.0_00912.1_g00006.1, Rsa1.0_00943.1_g00010.1, Rsa1.0_00980.1_g00002.1, Rsa1.0_01006.1_g00005.1, Rsa1.0_01125.1_g00007.1, Rsa1.0_01168.1_g00011.1, Rsa1.0_01195.1_g00012.1, Rsa1.0_01212.1_g00015.1, Rsa1.0_01531.1_g00008.1, Rsa1.0_01855.1_g00002.1, Rsa1.0_01902.1_g00001.1, Rsa1.0_01933.1_g00008.1, Rsa1.0_01937.1_g00011.1, Rsa1.0_02055.1_g00002.1, Rsa1.0_02161.1_g00008.1, Rsa1.0_02161.1_g00009.1, Rsa1.0_02180.1_g00003.1, Rsa1.0_02211.1_g00005.1, Rsa1.0_02270.1_g00001.1, Rsa1.0_02315.1_g00004.1, Rsa1.0_02320.1_g00004.1, Rsa1.0_02425.1_g00004.1, Rsa1.0_02439.1_g00004.1,
Rsa1.0_03045.1_g00004.1, Rsa1.0_03769.1_g00002.1, Rsa1.0_03922.1_g00001.1, Rsa1.0_04066.1_g00002.1, Rsa1.0_04091.1_g00002.1, Rsa1.0_04199.1_g00002.1, Rsa1.0_04201.1_g00004.1, Rsa1.0_04250.1_g00002.1, Rsa1.0_04876.1_g00002.1, Rsa1.0_05052.1_g00004.1, Rsa1.0_05139.1_g00004.1, Rsa1.0_05322.1_g00001.1, Rsa1.0_05411.1_g00003.1, Rsa1.0_05480.1_g00002.1, Rsa1.0_05857.1_g00002.1, Rsa1.0_06692.1_g00001.1

Targets with a motif in a conserved element (552):
Rsa1.0_00321.1_g00018.1 Rsa1.0_06026.1_g00001.1 Rsa1.0_00293.1_g00036.1 Rsa1.0_00147.1_g00018.1 Rsa1.0_02909.1_g00004.1 Rsa1.0_00069.1_g00033.1 Rsa1.0_01587.1_g00006.1 Rsa1.0_01495.1_g00006.1 Rsa1.0_02810.1_g00004.1 Rsa1.0_01791.1_g00008.1 Rsa1.0_04103.1_g00002.1 Rsa1.0_01328.1_g00002.1 Rsa1.0_00373.1_g00016.1 Rsa1.0_01018.1_g00006.1 Rsa1.0_00715.1_g00006.1 Rsa1.0_00190.1_g00049.1 Rsa1.0_00960.1_g00003.1 Rsa1.0_02869.1_g00004.1 Rsa1.0_00589.1_g00018.1 Rsa1.0_00142.1_g00011.1 Rsa1.0_00070.1_g00036.1 Rsa1.0_04393.1_g00002.1 Rsa1.0_01536.1_g00007.1 Rsa1.0_02670.1_g00001.1 Rsa1.0_00944.1_g00004.1
Rsa1.0_00110.1_g00026.1 Rsa1.0_05352.1_g00001.1 Rsa1.0_00122.1_g00016.1 Rsa1.0_00620.1_g00014.1 Rsa1.0_00014.1_g00015.1 Rsa1.0_00080.1_g00006.1 Rsa1.0_00370.1_g00021.1 Rsa1.0_01118.1_g00005.1 Rsa1.0_00131.1_g00072.1 Rsa1.0_05867.1_g00003.1 Rsa1.0_00219.1_g00007.1 Rsa1.0_00065.1_g00048.1 Rsa1.0_05909.1_g00002.1 Rsa1.0_02451.1_g00005.1 Rsa1.0_00056.1_g00009.1 Rsa1.0_05133.1_g00001.1 Rsa1.0_00192.1_g00017.1 Rsa1.0_00229.1_g00006.1 Rsa1.0_01476.1_g00013.1 Rsa1.0_01334.1_g00003.1 Rsa1.0_01043.1_g00013.1 Rsa1.0_00816.1_g00032.1 Rsa1.0_06443.1_g00003.1 Rsa1.0_00197.1_g00003.1 Rsa1.0_02913.1_g00005.1
Rsa1.0_00930.1_g00004.1 Rsa1.0_01789.1_g00009.1 Rsa1.0_01306.1_g00006.1 Rsa1.0_01521.1_g00016.1 Rsa1.0_02808.1_g00003.1 Rsa1.0_03350.1_g00003.1 Rsa1.0_01235.1_g00005.1 Rsa1.0_00545.1_g00012.1 Rsa1.0_00681.1_g00011.1 Rsa1.0_02116.1_g00003.1 Rsa1.0_05605.1_g00004.1 Rsa1.0_01638.1_g00001.1 Rsa1.0_00546.1_g00019.1 Rsa1.0_00201.1_g00015.1 Rsa1.0_00037.1_g00010.1 Rsa1.0_04134.1_g00004.1 Rsa1.0_01292.1_g00008.1 Rsa1.0_01089.1_g00006.1 Rsa1.0_00997.1_g00011.1 Rsa1.0_00935.1_g00005.1 Rsa1.0_04387.1_g00003.1 Rsa1.0_04969.1_g00002.1 Rsa1.0_00065.1_g00061.1 Rsa1.0_00104.1_g00023.1 Rsa1.0_01199.1_g00007.1
Rsa1.0_04210.1_g00001.1 Rsa1.0_02052.1_g00001.1 Rsa1.0_00386.1_g00023.1 Rsa1.0_00220.1_g00016.1 Rsa1.0_00002.1_g00033.1 Rsa1.0_00857.1_g00008.1 Rsa1.0_02282.1_g00002.1 Rsa1.0_03851.1_g00002.1 Rsa1.0_00705.1_g00009.1 Rsa1.0_00616.1_g00010.1 Rsa1.0_02810.1_g00003.1 Rsa1.0_00798.1_g00012.1 Rsa1.0_04575.1_g00004.1 Rsa1.0_00364.1_g00002.1 Rsa1.0_04441.1_g00002.1 Rsa1.0_01000.1_g00004.1 Rsa1.0_00991.1_g00013.1 Rsa1.0_04394.1_g00004.1 Rsa1.0_00245.1_g00003.1 Rsa1.0_00198.1_g00027.1 Rsa1.0_00141.1_g00028.1 Rsa1.0_01403.1_g00007.1 Rsa1.0_02937.1_g00007.1 Rsa1.0_00030.1_g00041.1 Rsa1.0_01104.1_g00023.1
Rsa1.0_01078.1_g00003.1 Rsa1.0_00882.1_g00011.1 Rsa1.0_00257.1_g00008.1 Rsa1.0_03818.1_g00004.1 Rsa1.0_00026.1_g00024.1 Rsa1.0_00131.1_g00071.1 Rsa1.0_00656.1_g00003.1 Rsa1.0_00191.1_g00011.1 Rsa1.0_03601.1_g00001.1 Rsa1.0_06165.1_g00004.1 Rsa1.0_00386.1_g00016.1 Rsa1.0_00015.1_g00058.1 Rsa1.0_00182.1_g00027.1 Rsa1.0_06002.1_g00002.1 Rsa1.0_05871.1_g00001.1 Rsa1.0_03666.1_g00001.1 Rsa1.0_00296.1_g00013.1 Rsa1.0_02799.1_g00004.1 Rsa1.0_00826.1_g00010.1 Rsa1.0_00728.1_g00007.1 Rsa1.0_00071.1_g00034.1 Rsa1.0_00212.1_g00006.1 Rsa1.0_00196.1_g00010.1 Rsa1.0_02517.1_g00004.1 Rsa1.0_06784.1_g00002.1
Rsa1.0_06819.1_g00001.1 Rsa1.0_01295.1_g00010.1 Rsa1.0_00866.1_g00011.1 Rsa1.0_03523.1_g00002.1 Rsa1.0_01464.1_g00003.1 Rsa1.0_00297.1_g00007.1 Rsa1.0_00381.1_g00021.1 Rsa1.0_00604.1_g00010.1 Rsa1.0_00019.1_g00030.1 Rsa1.0_00413.1_g00013.1 Rsa1.0_03257.1_g00003.1 Rsa1.0_03756.1_g00003.1 Rsa1.0_00067.1_g00048.1 Rsa1.0_03753.1_g00001.1 Rsa1.0_00339.1_g00037.1 Rsa1.0_05509.1_g00005.1 Rsa1.0_00419.1_g00021.1 Rsa1.0_00271.1_g00022.1 Rsa1.0_00040.1_g00041.1 Rsa1.0_01389.1_g00002.1 Rsa1.0_03001.1_g00003.1 Rsa1.0_00594.1_g00001.1 Rsa1.0_00165.1_g00003.1 Rsa1.0_00952.1_g00001.1 Rsa1.0_04941.1_g00004.1
Rsa1.0_00051.1_g00019.1 Rsa1.0_00082.1_g00001.1 Rsa1.0_00211.1_g00035.1 Rsa1.0_01701.1_g00004.1 Rsa1.0_00826.1_g00015.1 Rsa1.0_01741.1_g00006.1 Rsa1.0_04109.1_g00002.1 Rsa1.0_00327.1_g00010.1 Rsa1.0_00269.1_g00009.1 Rsa1.0_00029.1_g00036.1 Rsa1.0_00707.1_g00016.1 Rsa1.0_00211.1_g00010.1 Rsa1.0_00058.1_g00024.1 Rsa1.0_00914.1_g00012.1 Rsa1.0_02467.1_g00002.1 Rsa1.0_00029.1_g00035.1 Rsa1.0_01895.1_g00002.1 Rsa1.0_00518.1_g00011.1 Rsa1.0_00425.1_g00019.1 Rsa1.0_05433.1_g00003.1 Rsa1.0_00390.1_g00011.1 Rsa1.0_00867.1_g00007.1 Rsa1.0_06677.1_g00004.1 Rsa1.0_05979.1_g00002.1 Rsa1.0_00347.1_g00007.1
Rsa1.0_02254.1_g00002.1 Rsa1.0_00006.1_g00055.1 Rsa1.0_00844.1_g00001.1 Rsa1.0_01220.1_g00017.1 Rsa1.0_01687.1_g00002.1 Rsa1.0_00211.1_g00014.1 Rsa1.0_01580.1_g00006.1 Rsa1.0_00821.1_g00009.1 Rsa1.0_00307.1_g00014.1 Rsa1.0_03446.1_g00003.1 Rsa1.0_00194.1_g00001.1 Rsa1.0_01789.1_g00003.1 Rsa1.0_00122.1_g00027.1 Rsa1.0_00128.1_g00004.1 Rsa1.0_02438.1_g00007.1 Rsa1.0_00031.1_g00022.1 Rsa1.0_00464.1_g00008.1 Rsa1.0_00017.1_g00161.1 Rsa1.0_00243.1_g00007.1 Rsa1.0_03452.1_g00001.1 Rsa1.0_00001.1_g00050.1 Rsa1.0_01957.1_g00007.1 Rsa1.0_01422.1_g00011.1 Rsa1.0_03991.1_g00003.1 Rsa1.0_00544.1_g00007.1
Rsa1.0_00530.1_g00003.1 Rsa1.0_00042.1_g00002.1 Rsa1.0_02721.1_g00001.1 Rsa1.0_01521.1_g00015.1 Rsa1.0_00747.1_g00006.1 Rsa1.0_00690.1_g00002.1 Rsa1.0_04576.1_g00003.1 Rsa1.0_01340.1_g00007.1 Rsa1.0_00016.1_g00119.1 Rsa1.0_00168.1_g00015.1 Rsa1.0_00144.1_g00002.1 Rsa1.0_03338.1_g00002.1 Rsa1.0_03444.1_g00003.1 Rsa1.0_03474.1_g00006.1 Rsa1.0_02996.1_g00002.1 Rsa1.0_01118.1_g00003.1 Rsa1.0_00451.1_g00044.1 Rsa1.0_01276.1_g00005.1 Rsa1.0_05070.1_g00001.1 Rsa1.0_00002.1_g00049.1 Rsa1.0_00253.1_g00021.1 Rsa1.0_01386.1_g00002.1 Rsa1.0_04772.1_g00002.1 Rsa1.0_02924.1_g00002.1 Rsa1.0_00018.1_g00047.1
Rsa1.0_00014.1_g00043.1 Rsa1.0_05629.1_g00001.1 Rsa1.0_05217.1_g00007.1 Rsa1.0_02942.1_g00002.1 Rsa1.0_05661.1_g00002.1 Rsa1.0_00426.1_g00016.1 Rsa1.0_00296.1_g00007.1 Rsa1.0_00490.1_g00003.1 Rsa1.0_00323.1_g00006.1 Rsa1.0_00546.1_g00017.1 Rsa1.0_00190.1_g00029.1 Rsa1.0_01014.1_g00002.1 Rsa1.0_00925.1_g00012.1 Rsa1.0_00707.1_g00026.1 Rsa1.0_01204.1_g00011.1 Rsa1.0_00065.1_g00044.1 Rsa1.0_00006.1_g00052.1 Rsa1.0_00687.1_g00008.1 Rsa1.0_00458.1_g00002.1 Rsa1.0_06141.1_g00003.1 Rsa1.0_01591.1_g00011.1 Rsa1.0_00087.1_g00084.1 Rsa1.0_06784.1_g00003.1 Rsa1.0_01495.1_g00007.1 Rsa1.0_01186.1_g00009.1
Rsa1.0_00837.1_g00002.1 Rsa1.0_03100.1_g00005.1 Rsa1.0_00785.1_g00006.1 Rsa1.0_00546.1_g00020.1 Rsa1.0_02036.1_g00002.1 Rsa1.0_00683.1_g00002.1 Rsa1.0_02110.1_g00005.1 Rsa1.0_01179.1_g00005.1 Rsa1.0_03128.1_g00001.1 Rsa1.0_00800.1_g00003.1 Rsa1.0_02350.1_g00004.1 Rsa1.0_00055.1_g00063.1 Rsa1.0_01840.1_g00001.1 Rsa1.0_04991.1_g00001.1 Rsa1.0_03672.1_g00002.1 Rsa1.0_00687.1_g00003.1 Rsa1.0_00357.1_g00002.1 Rsa1.0_00632.1_g00030.1 Rsa1.0_00457.1_g00038.1 Rsa1.0_00860.1_g00009.1 Rsa1.0_00533.1_g00012.1 Rsa1.0_00585.1_g00009.1 Rsa1.0_01881.1_g00005.1 Rsa1.0_00018.1_g00069.1 Rsa1.0_00982.1_g00004.1
Rsa1.0_00253.1_g00022.1 Rsa1.0_03381.1_g00004.1 Rsa1.0_05489.1_g00001.1 Rsa1.0_00189.1_g00011.1 Rsa1.0_00900.1_g00009.1 Rsa1.0_00104.1_g00035.1 Rsa1.0_00905.1_g00005.1 Rsa1.0_03701.1_g00004.1 Rsa1.0_00192.1_g00018.1 Rsa1.0_01272.1_g00008.1 Rsa1.0_01555.1_g00003.1 Rsa1.0_01119.1_g00015.1 Rsa1.0_03343.1_g00002.1 Rsa1.0_00152.1_g00013.1 Rsa1.0_01110.1_g00005.1 Rsa1.0_00016.1_g00005.1 Rsa1.0_00132.1_g00017.1 Rsa1.0_04882.1_g00002.1 Rsa1.0_03068.1_g00002.1 Rsa1.0_00457.1_g00032.1 Rsa1.0_00604.1_g00009.1 Rsa1.0_00304.1_g00013.1 Rsa1.0_00136.1_g00018.1 Rsa1.0_03944.1_g00003.1 Rsa1.0_02435.1_g00003.1
Rsa1.0_04210.1_g00002.1 Rsa1.0_00674.1_g00006.1 Rsa1.0_01328.1_g00004.1 Rsa1.0_01156.1_g00001.1 Rsa1.0_02774.1_g00007.1 Rsa1.0_00088.1_g00010.1 Rsa1.0_00196.1_g00026.1 Rsa1.0_00321.1_g00017.1 Rsa1.0_01448.1_g00009.1 Rsa1.0_02055.1_g00005.1 Rsa1.0_00545.1_g00002.1 Rsa1.0_00128.1_g00032.1 Rsa1.0_05078.1_g00003.1 Rsa1.0_02314.1_g00006.1 Rsa1.0_01898.1_g00007.1 Rsa1.0_00951.1_g00011.1 Rsa1.0_00604.1_g00017.1 Rsa1.0_01854.1_g00003.1 Rsa1.0_01075.1_g00006.1 Rsa1.0_00111.1_g00037.1 Rsa1.0_01355.1_g00010.1 Rsa1.0_01722.1_g00006.1 Rsa1.0_02457.1_g00004.1 Rsa1.0_03292.1_g00002.1 Rsa1.0_00060.1_g00054.1
Rsa1.0_00364.1_g00013.1 Rsa1.0_06402.1_g00001.1 Rsa1.0_00533.1_g00010.1 Rsa1.0_02592.1_g00001.1 Rsa1.0_01292.1_g00011.1 Rsa1.0_00020.1_g00053.1 Rsa1.0_02605.1_g00009.1 Rsa1.0_03831.1_g00005.1 Rsa1.0_02221.1_g00009.1 Rsa1.0_00098.1_g00021.1 Rsa1.0_00910.1_g00011.1 Rsa1.0_01670.1_g00005.1 Rsa1.0_04254.1_g00003.1 Rsa1.0_01896.1_g00004.1 Rsa1.0_00949.1_g00009.1 Rsa1.0_06662.1_g00003.1 Rsa1.0_05956.1_g00001.1 Rsa1.0_02910.1_g00005.1 Rsa1.0_04082.1_g00005.1 Rsa1.0_00341.1_g00025.1 Rsa1.0_01749.1_g00006.1 Rsa1.0_04101.1_g00001.1 Rsa1.0_00017.1_g00044.1 Rsa1.0_00097.1_g00028.1 Rsa1.0_00716.1_g00010.1
Rsa1.0_02428.1_g00005.1 Rsa1.0_00322.1_g00001.1 Rsa1.0_00525.1_g00011.1 Rsa1.0_00268.1_g00016.1 Rsa1.0_00896.1_g00003.1 Rsa1.0_00273.1_g00026.1 Rsa1.0_05611.1_g00001.1 Rsa1.0_00944.1_g00001.1 Rsa1.0_00053.1_g00013.1 Rsa1.0_04833.1_g00005.1 Rsa1.0_00007.1_g00018.1 Rsa1.0_00118.1_g00014.1 Rsa1.0_03264.1_g00004.1 Rsa1.0_01027.1_g00004.1 Rsa1.0_00476.1_g00012.1 Rsa1.0_01735.1_g00007.1 Rsa1.0_01509.1_g00005.1 Rsa1.0_00300.1_g00009.1 Rsa1.0_00891.1_g00002.1 Rsa1.0_00111.1_g00047.1 Rsa1.0_00332.1_g00001.1 Rsa1.0_00714.1_g00010.1 Rsa1.0_00336.1_g00018.1 Rsa1.0_01707.1_g00002.1 Rsa1.0_00056.1_g00014.1
Rsa1.0_00457.1_g00005.1 Rsa1.0_00778.1_g00012.1 Rsa1.0_00282.1_g00016.1 Rsa1.0_00646.1_g00010.1 Rsa1.0_00823.1_g00002.1 Rsa1.0_01509.1_g00001.1 Rsa1.0_00320.1_g00014.1 Rsa1.0_00332.1_g00012.1 Rsa1.0_01023.1_g00004.1 Rsa1.0_00761.1_g00002.1 Rsa1.0_01786.1_g00001.1 Rsa1.0_00854.1_g00010.1 Rsa1.0_01381.1_g00006.1 Rsa1.0_00433.1_g00011.1 Rsa1.0_03205.1_g00002.1 Rsa1.0_00276.1_g00003.1 Rsa1.0_00337.1_g00003.1 Rsa1.0_03181.1_g00001.1 Rsa1.0_04288.1_g00005.1 Rsa1.0_00675.1_g00010.1 Rsa1.0_00826.1_g00014.1 Rsa1.0_00420.1_g00015.1 Rsa1.0_00087.1_g00093.1 Rsa1.0_22695.1_g00001.1 Rsa1.0_06609.1_g00001.1
Rsa1.0_01286.1_g00002.1 Rsa1.0_03971.1_g00005.1 Rsa1.0_00790.1_g00010.1 Rsa1.0_02872.1_g00001.1 Rsa1.0_00347.1_g00011.1 Rsa1.0_01647.1_g00007.1 Rsa1.0_00087.1_g00057.1 Rsa1.0_04109.1_g00003.1 Rsa1.0_00178.1_g00009.1 Rsa1.0_00055.1_g00003.1 Rsa1.0_00198.1_g00028.1 Rsa1.0_00616.1_g00011.1 Rsa1.0_04159.1_g00002.1 Rsa1.0_04236.1_g00004.1 Rsa1.0_00593.1_g00014.1 Rsa1.0_02774.1_g00005.1 Rsa1.0_00297.1_g00011.1 Rsa1.0_01707.1_g00003.1 Rsa1.0_01276.1_g00008.1 Rsa1.0_00567.1_g00002.1 Rsa1.0_00845.1_g00012.1 Rsa1.0_03158.1_g00003.1 Rsa1.0_00364.1_g00003.1 Rsa1.0_00007.1_g00023.1 Rsa1.0_01174.1_g00003.1
Rsa1.0_00194.1_g00016.1 Rsa1.0_00026.1_g00002.1 Rsa1.0_00120.1_g00007.1 Rsa1.0_01666.1_g00011.1 Rsa1.0_00275.1_g00030.1 Rsa1.0_04161.1_g00001.1 Rsa1.0_00240.1_g00020.1 Rsa1.0_00416.1_g00008.1 Rsa1.0_00461.1_g00003.1 Rsa1.0_04664.1_g00002.1 Rsa1.0_00026.1_g00039.1 Rsa1.0_00367.1_g00013.1 Rsa1.0_01619.1_g00003.1 Rsa1.0_00477.1_g00004.1 Rsa1.0_00512.1_g00021.1 Rsa1.0_01119.1_g00016.1 Rsa1.0_00306.1_g00004.1 Rsa1.0_00648.1_g00012.1 Rsa1.0_00076.1_g00001.1 Rsa1.0_02980.1_g00006.1 Rsa1.0_00040.1_g00035.1 Rsa1.0_02099.1_g00003.1 Rsa1.0_00523.1_g00009.1 Rsa1.0_05345.1_g00001.1 Rsa1.0_00771.1_g00007.1
Rsa1.0_06485.1_g00002.1 Rsa1.0_00641.1_g00004.1 Rsa1.0_00433.1_g00014.1 Rsa1.0_01857.1_g00004.1 Rsa1.0_00913.1_g00001.1 Rsa1.0_00495.1_g00001.1 Rsa1.0_01997.1_g00013.1 Rsa1.0_00211.1_g00032.1 Rsa1.0_00008.1_g00053.1 Rsa1.0_00521.1_g00008.1 Rsa1.0_05336.1_g00004.1 Rsa1.0_01660.1_g00001.1 Rsa1.0_03445.1_g00001.1 Rsa1.0_00592.1_g00003.1 Rsa1.0_04399.1_g00004.1 Rsa1.0_02027.1_g00003.1 Rsa1.0_00189.1_g00008.1 Rsa1.0_01220.1_g00016.1 Rsa1.0_04060.1_g00002.1 Rsa1.0_00384.1_g00001.1 Rsa1.0_02220.1_g00004.1 Rsa1.0_03827.1_g00001.1 Rsa1.0_00842.1_g00014.1 Rsa1.0_00550.1_g00025.1 Rsa1.0_03190.1_g00004.1
Rsa1.0_00938.1_g00007.1 Rsa1.0_03971.1_g00006.1 Rsa1.0_00937.1_g00001.1 Rsa1.0_00970.1_g00004.1 Rsa1.0_00123.1_g00058.1 Rsa1.0_00689.1_g00002.1 Rsa1.0_00543.1_g00018.1 Rsa1.0_00395.1_g00018.1 Rsa1.0_00879.1_g00008.1 Rsa1.0_00194.1_g00015.1 Rsa1.0_00514.1_g00001.1 Rsa1.0_00821.1_g00016.1 Rsa1.0_00087.1_g00044.1 Rsa1.0_03982.1_g00005.1 Rsa1.0_00192.1_g00009.1 Rsa1.0_01587.1_g00005.1 Rsa1.0_04941.1_g00003.1 Rsa1.0_02195.1_g00005.1 Rsa1.0_03464.1_g00002.1 Rsa1.0_01629.1_g00007.1 Rsa1.0_04105.1_g00001.1 Rsa1.0_01656.1_g00002.1 Rsa1.0_06002.1_g00003.1 Rsa1.0_04444.1_g00002.1 Rsa1.0_03294.1_g00006.1
Rsa1.0_00087.1_g00061.1 Rsa1.0_04197.1_g00004.1 Rsa1.0_00190.1_g00050.1 Rsa1.0_00837.1_g00004.1 Rsa1.0_00369.1_g00021.1 Rsa1.0_00023.1_g00024.1 Rsa1.0_00866.1_g00002.1 Rsa1.0_01967.1_g00004.1 Rsa1.0_04881.1_g00002.1 Rsa1.0_00424.1_g00011.1 Rsa1.0_00153.1_g00040.1 Rsa1.0_00611.1_g00011.1 Rsa1.0_00876.1_g00001.1 Rsa1.0_02991.1_g00004.1 Rsa1.0_06303.1_g00002.1 Rsa1.0_06489.1_g00003.1 Rsa1.0_00570.1_g00015.1 Rsa1.0_00028.1_g00051.1 Rsa1.0_00439.1_g00007.1 Rsa1.0_01833.1_g00002.1 Rsa1.0_00184.1_g00009.1 Rsa1.0_00253.1_g00026.1 Rsa1.0_01425.1_g00004.1 Rsa1.0_00269.1_g00033.1 Rsa1.0_00482.1_g00007.1
Rsa1.0_00175.1_g00026.1 Rsa1.0_04790.1_g00003.1 Rsa1.0_00097.1_g00013.1 Rsa1.0_00369.1_g00025.1 Rsa1.0_00671.1_g00014.1 Rsa1.0_00039.1_g00017.1 Rsa1.0_04268.1_g00001.1 Rsa1.0_00341.1_g00024.1 Rsa1.0_03150.1_g00002.1 Rsa1.0_00081.1_g00026.1 Rsa1.0_02852.1_g00004.1 Rsa1.0_05766.1_g00001.1 Rsa1.0_00125.1_g00006.1 Rsa1.0_00413.1_g00014.1 Rsa1.0_03163.1_g00004.1 Rsa1.0_02432.1_g00005.1 Rsa1.0_00156.1_g00028.1 Rsa1.0_00916.1_g00006.1 Rsa1.0_00840.1_g00002.1 Rsa1.0_00013.1_g00006.1 Rsa1.0_04810.1_g00003.1 Rsa1.0_00546.1_g00018.1 Rsa1.0_00959.1_g00007.1 Rsa1.0_06648.1_g00001.1 Rsa1.0_00752.1_g00015.1
Rsa1.0_00647.1_g00006.1 Rsa1.0_00218.1_g00025.1

Regulon: Rsa1.0_00387.1_g00030.1 targets
